One subsystem of Gut microbiome atlas model msp_0358, a genome-scale metabolic model of unclassified Anaerobutyricum (metagenomic species pangenome msp_0358): 7 reactions.
The model file names no subsystems; reactions are grouped by the subsystem or pathway that their identifiers have in BiGG, VMH, KEGG or MetaCyc, so a group may be only a fragment of its pathway.

reaction | equation | compartment | EC | gene rule | PMID
acetaldehyde:NAD+ oxidoreductase (CoA-acetylating) | NAD + CoA + Acetaldehyde -> NADH + Acetyl-CoA + H+ | cytosol | 1.2.1.10 | - | -
L-Phenylalanine:2-oxoglutarate aminotransferase | 2-Oxoglutarate + L-Phenylalanine <-> L-Glutamate + Phenylpyruvate | cytosol | 2.6.1.1, 2.6.1.1, 2.6.1.9, 2.6.1.5, 2.6.1.57, 2.6.1.58, 2.6.1.9 | - | -
L-Phenylalanine carboxy-lyase | L-Phenylalanine + H+ -> CO2 + Phenethylamine | cytosol | 4.1.1.28, 4.1.1.53 | - | -
S-Adenosyl-L-methionine:caffeoyl-CoA 3-O-methyltransferase | S-Adenosyl-L-methionine + Caffeoyl-CoA -> S-Adenosyl-homocysteine + H+ + Feruloyl-CoA | cytosol | 2.1.1.104 | - | -
Phenylpropanoate:NAD+ delta2-oxidoreductase | NADH + H+ + (E)-Cinnamate -> NAD + Phenylpropanoate | cytosol | 1.3.1.31 | - | -
Phenylacetate:CoA ligase | ATP + CoA + PACT -> PPi + AMP + Phenylacetyl-CoA | cytosol | 6.2.1.30 | - | -
(S)-3-hydroxyacyl-CoA:NAD+ oxidoreductase | NADH + H+ + 3-Oxoadipyl-CoA -> NAD + (3S)-3-Hydroxyadipyl-CoA | cytosol | 1.1.1.35 | - | -

Subsystem: Phenylalanine metabolism